A KEGG organism pathway
Organism: Piezobacter thermophilus JCM 14636 (Prokaryotes > Bacteria > Alphaproteobacteria > Rhodobacterales)
The steps and any description are KEGG's general ones. This genome's genes are matched to them by orthology.
Only part of this genome's gene assignments is listed here.

[Reaction sequence 1 (genes listed for only part of it)]
1) Glycine + Lipoylprotein => [Protein]-S8-aminomethyldihydrolipoyllysine + CO2. Reaction R03425.
2) [Protein]-S8-aminomethyldihydrolipoyllysine + Tetrahydrofolate <=> Dihydrolipoylprotein + 5,10-Methylenetetrahydrofolate + Ammonia (R04125, EC 2.1.2.10). Catalysed by glycine cleavage system T protein (aminomethyltransferase): gcvT (JCM14636_04540).
3) Dihydrolipoylprotein <=> Lipoylprotein. Dihydrolipoylprotein + NAD+ <=> Lipoylprotein + NADH + H+ (R03815, EC 1.8.1.4). Catalysed by dihydrolipoyl dehydrogenase: lpdA_1 (JCM14636_05420), lpdA_2 (JCM14636_16830).
4) From the substrate of step 2: Glycine + Tetrahydrofolate => Ammonia + 5,10-Methylenetetrahydrofolate. Glycine + Tetrahydrofolate + NAD+ <=> 5,10-Methylenetetrahydrofolate + Ammonia + CO2 + NADH + H+ (R01221, EC 1.4.1.27). Catalysed by dihydrolipoyl dehydrogenase: lpdA_1, lpdA_2; glycine cleavage system T protein (aminomethyltransferase): gcvT.

[Further reactions]
* Enzyme N6-(dihydrolipoyl)lysine <=> Enzyme N6-(lipoyl)lysine. Enzyme N6-(dihydrolipoyl)lysine + NAD+ <=> Enzyme N6-(lipoyl)lysine + NADH + H+ (R07618, EC 1.8.1.4). Catalysed by dihydrolipoyl dehydrogenase: lpdA_1, lpdA_2.

This pathway is Lipoic acid metabolism - Piezobacter thermophilus JCM 14636.
KEGG pathway pthr00785
Class: Metabolism > Metabolism of cofactors and vitamins
